# Peptidoglycan biosynthesis - Bacillus paramobilis
KEGG pathway bpam00550
Organism: Bacillus paramobilis (Prokaryotes > Bacteria > Bacilli > Bacillus)
The steps and any description are KEGG's general ones. This genome's genes are matched to them by orthology.
Only part of this genome's gene assignments is listed here.
Class: Metabolism > Glycan biosynthesis and metabolism

[Reactions]
- UDP-N-acetyl-alpha-D-glucosamine => UDP-N-acetyl-3-(1-carboxyvinyl)-D-glucosamine. Phosphoenolpyruvate + UDP-N-acetyl-alpha-D-glucosamine <=> UDP-N-acetyl-3-(1-carboxyvinyl)-D-glucosamine + Orthophosphate (R00660, EC 2.5.1.7). Catalysed by UDP-N-acetylglucosamine 1-carboxyvinyltransferase: murA (AABL52_00860), murA (AABL52_01100).
- UDP-N-acetylmuramoyl-L-alanine => UDP-N-acetylmuramoyl-L-alanyl-D-glutamate. ATP + UDP-N-acetylmuramoyl-L-alanine + D-Glutamate <=> ADP + Orthophosphate + UDP-N-acetylmuramoyl-L-alanyl-D-glutamate (R02783, EC 6.3.2.9). Catalysed by UDP-N-acetylmuramoylalanine--D-glutamate ligase: murD (AABL52_07930).
- UDP-N-acetylmuramoyl-L-alanyl-gamma-D-glutamyl-L-lysine + D-Alanyl-D-alanine => UDPMurNAc(oyl-L-Ala-D-gamma-Glu-L-Lys-D-Ala-D-Ala). ATP + UDP-N-acetylmuramoyl-L-alanyl-gamma-D-glutamyl-L-lysine + D-Alanyl-D-alanine <=> ADP + Orthophosphate + UDPMurNAc(oyl-L-Ala-D-gamma-Glu-L-Lys-D-Ala-D-Ala) (R04573, EC 6.3.2.10). Catalysed by UDP-N-acetylmuramoyl-tripeptide--D-alanyl-D-alanine ligase: murF (AABL52_16235), murF (AABL52_25735).
- UDPMurNAc(oyl-L-Ala-D-gamma-Glu-L-Lys-D-Ala-D-Ala) + di-trans,poly-cis-Undecaprenyl phosphate => MurAc(oyl-L-Ala-D-gamma-Glu-L-Lys-D-Ala-D-Ala)-diphospho-undecaprenol. UDPMurNAc(oyl-L-Ala-D-gamma-Glu-L-Lys-D-Ala-D-Ala) + di-trans,poly-cis-Undecaprenyl phosphate <=> UMP + MurAc(oyl-L-Ala-D-gamma-Glu-L-Lys-D-Ala-D-Ala)-diphospho-undecaprenol (R05629, EC 2.7.8.13). Catalysed by phospho-N-acetylmuramoyl-pentapeptide-transferase: mraY (AABL52_07925).
- UDP-N-acetylmuramoyl-L-alanyl-gamma-D-glutamyl-meso-2,6-diaminopimelate + D-Alanyl-D-alanine => UDP-N-acetylmuramoyl-L-alanyl-D-glutamyl-6-carboxy-L-lysyl-D-alanyl-D-alanine. ATP + UDP-N-acetylmuramoyl-L-alanyl-gamma-D-glutamyl-meso-2,6-diaminopimelate + D-Alanyl-D-alanine <=> ADP + Orthophosphate + UDP-N-acetylmuramoyl-L-alanyl-D-glutamyl-6-carboxy-L-lysyl-D-alanyl-D-alanine (R04617, EC 6.3.2.10). Catalysed by UDP-N-acetylmuramoyl-tripeptide--D-alanyl-D-alanine ligase: murF.
- UDP-N-acetylmuramoyl-L-alanyl-D-glutamyl-6-carboxy-L-lysyl-D-alanyl-D-alanine + di-trans,poly-cis-Undecaprenyl phosphate => Undecaprenyl-diphospho-N-acetylmuramoyl-L-alanyl-D-glutamyl-meso-2,6-diaminopimeloyl-D-alanyl-D-alanine. UDP-N-acetylmuramoyl-L-alanyl-D-glutamyl-6-carboxy-L-lysyl-D-alanyl-D-alanine + di-trans,poly-cis-Undecaprenyl phosphate <=> UMP + Undecaprenyl-diphospho-N-acetylmuramoyl-L-alanyl-D-glutamyl-meso-2,6-diaminopimeloyl-D-alanyl-D-alanine (R05630, EC 2.7.8.13). Catalysed by phospho-N-acetylmuramoyl-pentapeptide-transferase: mraY.
- trans,trans-Farnesyl diphosphate => di-trans,poly-cis-Undecaprenyl diphosphate. trans,trans-Farnesyl diphosphate + 8 Isopentenyl diphosphate <=> di-trans,poly-cis-Undecaprenyl diphosphate + 8 Diphosphate (R06447, EC 2.5.1.31). Catalysed by undecaprenyl diphosphate synthase: uppS (AABL52_08385).

[Other genes on the map]
- AABL52_19125: PBP1A family penicillin-binding protein [K05366; EC 2.4.99.28, 3.4.16.4]
- dacF (AABL52_07065): serine-type D-Ala-D-Ala carboxypeptidase DacF [K07258; EC 3.4.16.4]
- AABL52_03230: M15 family metallopeptidase [K07260; EC 3.4.17.14]
- AABL52_00665: PBP1A family penicillin-binding protein [K21464; EC 2.4.99.28, 3.4.16.4]
